Glutamine biosynthesis in Vallitalea guaymasensis Ra1766G1

Genome GCF_018141425.1 (Clostridia); 6 of 6 orthologous groups present.

- GdhA, Glutamate dehydrogenase (COG0334; EC 1.4.1.2;EC 1.4.1.4): HYG85_RS12670 (WP_212689953.1, 444 aa), HYG85_RS14330 (WP_113673515.1, 419 aa)
- GlnA, Glutamine synthetase (COG0174; EC 6.3.1.2): HYG85_RS05085 (WP_113671936.1, 444 aa), HYG85_RS06840 (WP_212692846.1, 476 aa)
- GltB1, Glutamate synthase domain 1 (COG0067; EC 1.4.1.13): HYG85_RS18090 (WP_212690845.1, 1510 aa)
- GltB2, Glutamate synthase domain 2 (COG0069; EC 1.4.1.13): HYG85_RS18090 (WP_212690845.1, 1510 aa)
- GltB3, Glutamate synthase domain 3 (COG0070; EC 1.4.1.13): HYG85_RS18090 (WP_212690845.1, 1510 aa)
- GltD, NADPH-dependent glutamate synthase small chain (COG0493; EC 1.4.1.13): HYG85_RS00675 (WP_276515017.1, 1028 aa), HYG85_RS02035 (WP_212692074.1, 755 aa), HYG85_RS02315 (WP_212692118.1, 462 aa), HYG85_RS13195 (WP_212690049.1, 892 aa), HYG85_RS18085 (WP_212690844.1, 487 aa), HYG85_RS19570 (WP_212691085.1, 462 aa), HYG85_RS23315 (WP_212691638.1, 1001 aa)
